Amino Acid Metabolism in Thiocapsa marina 5811
Subsystem of EMBL GEMs Thiocapsa marina 5811, a genome-scale metabolic model of Thiocapsa marina 5811. It holds 6 reactions and 6 genes.
The model file names no subsystems; reactions are grouped by the subsystem or pathway that their identifiers have in BiGG, VMH, KEGG or MetaCyc, so a group may be only a fragment of its pathway.

1. L-alanine dehydrogenase (ALAD_L), EC 1.4.1.1
   L-Alanine + H2O + NAD+ => H+ + NADH + Ammonium + Pyruvate  (cytosol)
   Genes: WP_007194420.1

2. Phenylacetate-CoA ligase (hydroxyphenylacetate) (PACCOAL2), EC 6.2.1.-
   ATP + CoA + 4-Hydroxyphenylacetate => AMP + Diphosphate + 4 Hydroxyphenylacetyl CoA C29H42N7O18P3S  (cytosol)
   Genes: WP_007191467.1 or WP_007191469.1

3. Phenylacetate-CoA ligase (indoleacetate) (PACCOAL3)
   ATP + CoA + Indole 3 acetate => AMP + Diphosphate + S-2-(indol-3-yl)acetyl-CoA  (cytosol)
   Genes: WP_007191467.1 or WP_007191469.1

4. PUTA3, EC 1.2.1.88
   L-Glutamate 5-semialdehyde + H2O + NAD+ => L-Glutamate + 2 H+ + NADH  (cytosol)
   Genes: WP_007191508.1

5. Ornithine transacetylase (ORNTAC), EC 2.3.1.35
   N2-Acetyl-L-ornithine + L-Glutamate <=> N-Acetyl-L-glutamate + Ornithine  (cytosol)
   Genes: WP_007191910.1

6. Phosphoserine:homoserine phosphotransferase (STPT1)
   L-Homoserine + O-Phospho-L-serine => O-Phospho-L-homoserine + L-Serine  (cytosol)
   Genes: WP_007192249.1

Genes: WP_007194420.1, WP_007191910.1, WP_007191467.1, WP_007191469.1, WP_007191508.1, WP_007192249.1